L-methionine biosynthesis via salvage pathway in Aeromonas diversa CDC 2478-85

Class: Amino-acid biosynthesis. Proteins placed by automatic annotation (unreviewed entries).

Sub-pathway: S-methyl-5-thio-alpha-D-ribose 1-phosphate from S-methyl-5'-thioadenosine (hydrolase route)
Step 1 of 2: adenosylhomocysteine nucleosidase (EC 3.2.2.9); methylthioadenosine nucleosidase (EC 3.2.2.16). Genes: mtnN (G114_11105, N9U0M4)
  S-methyl-5'-thioadenosine + H2O = 5-(methylsulfanyl)-D-ribose + adenine [RHEA:13617]
  S-adenosyl-L-homocysteine + H2O = S-(5-deoxy-D-ribos-5-yl)-L-homocysteine + adenine [RHEA:17805]
  5'-deoxyadenosine + H2O = 5-deoxy-D-ribose + adenine [RHEA:29859]
